Organism: Desulfosarcina alkanivorans. Proteins placed by automatic annotation (unreviewed entries).

Sub-pathway: UDP-alpha-D-glucuronate from UDP-alpha-D-glucose
Step 1 of 1: UDP-glucose 6-dehydrogenase (EC 1.1.1.22). Genes: ugd (DSCA_12440, A0A5K7YLU5)
  UDP-alpha-D-glucose + 2 NAD(+) + H2O = UDP-alpha-D-glucuronate + 2 NADH + 3 H(+) [RHEA:23596]

Pathway: UDP-alpha-D-glucuronate biosynthesis (nucleotide-sugar biosynthesis) in Desulfosarcina alkanivorans.
